Menaquinone biosynthesis in Acidipropionibacterium virtanenii

Class: Quinol/quinone metabolism. Proteins placed by automatic annotation (unreviewed entries).

Sub-pathway: menaquinol from 1,4-dihydroxy-2-naphthoate
Step 1 of 2: 1,4-dihydroxy-2-naphthoate polyprenyltransferase (EC 2.5.1.74). Genes: menA (JS278_00874, A0A344US13)
  an all-trans-polyprenyl diphosphate + 1,4-dihydroxy-2-naphthoate + H(+) = a 2-demethylmenaquinol + CO2 + diphosphate [RHEA:26478]
Step 2 of 2: demethylmenaquinone methyltransferase (EC 2.1.1.163). Genes: menG_1 (JS278_00878, A0A344US17)
  a 2-demethylmenaquinol + S-adenosyl-L-methionine = a menaquinol + S-adenosyl-L-homocysteine + H(+) [RHEA:42640]

Not placed at a step:
Member: o-succinylbenzoate synthase (EC 4.2.1.113). Genes: menC (JS278_01943, A0A344UV01)
  (1R,6R)-6-hydroxy-2-succinyl-cyclohexa-2,4-diene-1-carboxylate = 2-succinylbenzoate + H2O [RHEA:10196]
Member: 2-succinyl-5-enolpyruvyl-6-hydroxy-3-cyclohexene-1-carboxylic-acid synthase (EC 2.2.1.9). Genes: menD (JS278_01942, A0A344UV00)
  isochorismate + 2-oxoglutarate + H(+) = 5-enolpyruvoyl-6-hydroxy-2-succinyl-cyclohex-3-ene-1-carboxylate + CO2 [RHEA:25593]
Member: 1,4-dihydroxy-2-naphthoyl-CoA synthase (EC 4.1.3.36). Genes: menB (JS278_01939, A0A344UUZ7)
  2-succinylbenzoyl-CoA + H(+) = 1,4-dihydroxy-2-naphthoyl-CoA + H2O [RHEA:26562]
